RNA processing > pre-mRNA splicing > U2-type-intron-specific major spliceosome > U4/U6 small nuclear ribonucleoprotein particle (snRNP) > protein factor (PRPF3)
Aquilegia oxysepala, MapMan bin assignment (PLAZA 5.0)

Identifier: 16.2.1.3.1
Parent bin: RNA processing > pre-mRNA splicing > U2-type-intron-specific major spliceosome > U4/U6 small nuclear ribonucleoprotein particle (snRNP)

Genes assigned to this bin (2):
- Aqoxy1G01978
- Aqoxy2G01568
